(R)-pantothenate biosynthesis in Mycolicibacterium chlorophenolicum

Class: Cofactor biosynthesis. Proteins placed by automatic annotation (unreviewed entries).

Sub-pathway: (R)-pantoate from 3-methyl-2-oxobutanoate
Step 1 of 2: 3-methyl-2-oxobutanoate hydroxymethyltransferase (EC 2.1.2.11). Genes: panB (MCHLDSM_00607, A0A0J6WLX3)
  (6R)-5,10-methylene-5,6,7,8-tetrahydrofolate + 3-methyl-2-oxobutanoate + H2O = 2-dehydropantoate + (6S)-5,6,7,8-tetrahydrofolate [RHEA:11824]

Sub-pathway: beta-alanine from L-aspartate
Step 1 of 1: aspartate 1-decarboxylase (EC 4.1.1.11). Genes: panD_2 (MCHLDSM_03449, A0A0J6YRL6), panD_1 (MCHLDSM_00453, A0A0J6ZFG7)
  L-aspartate + H(+) = beta-alanine + CO2 [RHEA:19497]

Sub-pathway: (R)-pantothenate from (R)-pantoate and beta-alanine
Step 1 of 1: pantoate--beta-alanine ligase (AMP-forming) (EC 6.3.2.1). Genes: panC (MCHLDSM_00454, A0A0J6WPD4)
  (R)-pantoate + beta-alanine + ATP = (R)-pantothenate + AMP + diphosphate + H(+) [RHEA:10912]
